Organism: Cognaticolwellia beringensis NB097-1, genome GCF_002076895.1 (Gammaproteobacteria); 2 of 2 orthologous groups of one pathway present.

- AdhE, Succinate-semialdehyde dehydrogenase (COG1012; EC 1.2.1.16): B5D82_RS00650 (WP_081148400.1, 472 aa), B5D82_RS03525 (WP_081149288.1, 480 aa), B5D82_RS04220 (WP_081149488.1, 487 aa), B5D82_RS05285 (WP_081149765.1, 506 aa), B5D82_RS07080 (WP_081150264.1, 490 aa), B5D82_RS10920 (WP_081151505.1, 680 aa), B5D82_RS11275 (WP_081151609.1, 479 aa), B5D82_RS12115 (WP_081151847.1, 470 aa), B5D82_RS12860 (WP_081152058.1, 478 aa), B5D82_RS13850 (WP_081152336.1, 490 aa), B5D82_RS13895 (WP_081152348.1, 496 aa), B5D82_RS13905 (WP_081154513.1, 491 aa), B5D82_RS14370 (WP_081152473.1, 510 aa), B5D82_RS16420 (WP_081153048.1, 472 aa)
- PutA, Proline dehydrogenase (COG0506; EC 1.5.5.2): B5D82_RS11595 (WP_081151700.1, 1278 aa)

Pathway or system: Proline degradation.
